Lipid metabolism > glycerolipid biosynthesis > phosphatidylserine
Actinidia chinensis, MapMan bin assignment (PLAZA 5.0)

Identifier: 5.2.6
Parent bin: Lipid metabolism > glycerolipid biosynthesis
Child terms with annotated genes: Lipid metabolism > glycerolipid biosynthesis > phosphatidylserine > base-exchange pathway (1)

Lipid metabolism > glycerolipid biosynthesis > phosphatidylserine > base-exchange pathway (1):
Actinidia16697
